EMBL GEMs Erwinia billingiae Eb661: Murein Biosynthesis
Organism: Erwinia billingiae Eb661
12 reactions and 11 genes.
The model file names no subsystems; reactions are grouped by the subsystem or pathway that their identifiers have in BiGG, VMH, KEGG or MetaCyc, so a group may be only a fragment of its pathway.

1. Murein D,D-carboxypeptidase (murein5p3p) (periplasm), EC 3.4.16.4
   H2O + Two linked disacharide pentapeptide and tripeptide murein units (uncrosslinked, middle of chain) -> D-Alanine + Two linked disacharide tetrapeptide and tripeptide murein units (uncrosslinked, middle of chain)  (periplasm)
   Genes: dacA [WP_013201270_1] or EBC_RS09025 [WP_013201481_1] or dacB [WP_013204027_1] or dacD [WP_041692060_1]

2. Murein L,D-carboxypeptidase (murein4p3p) (periplasm), EC 3.4.17.13
   H2O + Two linked disacharide tetrapeptide and tripeptide murein units (uncrosslinked, middle of chain) -> D-Alanine + Two linked disacharide tripeptide murein units (uncrosslinked, middle of chain)  (periplasm)

3. Murein polymerizing transglycosylase
   2 Undecaprenyl-diphospho-N-acetylmuramoyl-(N-acetylglucosamine)-L-ala-D-glu-meso-2,6-diaminopimeloyl-D-ala-D-ala [cytosol] -> 2 H+ [cytosol] + 2 Undecaprenyl diphosphate [cytosol] + Two linked disacharide pentapeptide murein units (uncrosslinked, middle of chain) [periplasm]
   Genes: mrcB [WP_013200827_1] or pbpC [WP_013203397_1] or mtgA [WP_013204057_1] or mrcA [WP_013204199_1] or (mrcB [WP_013200827_1] and murJ [WP_013201655_1]) or (murJ [WP_013201655_1] and pbpC [WP_013203397_1]) or (murJ [WP_013201655_1] and mrcA [WP_013204199_1])

4. Murein crosslinking transpeptidase 1A:(A2pm->D-ala) (periplasm)
   Two linked disacharide pentapeptide murein units (uncrosslinked, middle of chain) -> D-Alanine + Two disacharide linked murein units, pentapeptide crosslinked tetrapeptide (A2pm->D-ala) (middle of chain)  (periplasm)
   Genes: EBC_RS05205 [WP_013200750_1] or mrcB [WP_013200827_1] or mrdA [WP_013201273_1] or mrcA [WP_013204199_1]

5. Murein D,D-carboxypeptidase (murein5px4p) (periplasm), EC 3.4.16.4
   H2O + Two disacharide linked murein units, pentapeptide crosslinked tetrapeptide (A2pm->D-ala) (middle of chain) -> D-Alanine + Two disacharide linked murein units, tetrapeptide corsslinked tetrapeptide (A2pm->D-ala) (middle of chain)  (periplasm)
   Genes: dacA [WP_013201270_1] or EBC_RS09025 [WP_013201481_1] or dacB [WP_013204027_1] or dacD [WP_041692060_1]

6. Murein L,D-carboxypeptidase (murein5px4p) (periplasm), EC 3.4.17.13
   H2O + Two disacharide linked murein units, pentapeptide crosslinked tetrapeptide (A2pm->D-ala) (middle of chain) -> D-Alanyl-D-alanine + Two disacharide linked murein units, tripeptide crosslinked tetrapeptide (A2pm->D-ala) (middle of chain)  (periplasm)

7. Murein crosslinking transpeptidase 1B:(A2pm->A2pm) (periplasm)
   Two linked disacharide pentapeptide murein units (uncrosslinked, middle of chain) -> D-Alanyl-D-alanine + Two disacharide linked murein units, pentapeptide corsslinked tripeptide (A2pm->A2pm) (middle of chain)  (periplasm)
   Genes: mrcB [WP_013200827_1] or mrcA [WP_013204199_1]

8. Murein D,D-carboxypeptidase (murein5p5p) (periplasm), EC 3.4.16.4
   H2O + Two linked disacharide pentapeptide murein units (uncrosslinked, middle of chain) -> D-Alanine + Two linked disacharide pentapeptide and tetrapeptide murein units (uncrosslinked, middle of chain)  (periplasm)
   Genes: dacA [WP_013201270_1] or EBC_RS09025 [WP_013201481_1] or dacB [WP_013204027_1] or dacD [WP_041692060_1]

9. Murein D,D-carboxypeptidase (murein5p4p) (periplasm), EC 3.4.16.4
   H2O + Two linked disacharide pentapeptide and tetrapeptide murein units (uncrosslinked, middle of chain) -> D-Alanine + Two linked disacharide tetrapeptide murein units (uncrosslinked, middle of chain)  (periplasm)
   Genes: dacA [WP_013201270_1] or EBC_RS09025 [WP_013201481_1] or dacB [WP_013204027_1] or dacD [WP_041692060_1]

10. Murein polymerizing transglycosylase 2 (three linked units)
   Undecaprenyl-diphospho-N-acetylmuramoyl-(N-acetylglucosamine)-L-ala-D-glu-meso-2,6-diaminopimeloyl-D-ala-D-ala [cytosol] + Two linked disacharide pentapeptide murein units (uncrosslinked, middle of chain) [periplasm] -> H+ [cytosol] + Undecaprenyl diphosphate [cytosol] + Three linked disacharide pentapeptide murein units (uncrosslinked, middle of chain) [periplasm]
   Genes: mrcB [WP_013200827_1] or pbpC [WP_013203397_1] or mtgA [WP_013204057_1] or mrcA [WP_013204199_1] or (mrcB [WP_013200827_1] and murJ [WP_013201655_1]) or (murJ [WP_013201655_1] and pbpC [WP_013203397_1]) or (murJ [WP_013201655_1] and mrcA [WP_013204199_1])

11. Murein crosslinking transpeptidase 1A:(A2pm->D-ala) (periplasm)
   Three linked disacharide pentapeptide murein units (uncrosslinked, middle of chain) -> 2 D-Alanine + Three disacharide linked murein units (pentapeptide crosslinked tetrapeptide (A2pm->D-ala) tetrapeptide corsslinked tetrapeptide (A2pm->D-ala)) (middle of chain)  (periplasm)
   Genes: EBC_RS05205 [WP_013200750_1] or mrcB [WP_013200827_1] or mrdA [WP_013201273_1] or mrcA [WP_013204199_1]

12. Murein D,D-carboxypeptidase (murein5px4px4p) (periplasm), EC 3.4.16.4
   H2O + Three disacharide linked murein units (pentapeptide crosslinked tetrapeptide (A2pm->D-ala) tetrapeptide corsslinked tetrapeptide (A2pm->D-ala)) (middle of chain) -> D-Alanine + Three disacharide linked murein units (tetrapeptide crosslinked tetrapeptide (A2pm->D-ala) & tetrapeptide corsslinked tetrapeptide (A2pm->D-ala)) (middle of chain)  (periplasm)
   Genes: dacA [WP_013201270_1] or EBC_RS09025 [WP_013201481_1] or dacB [WP_013204027_1] or dacD [WP_041692060_1]